salidroside biosynthesis

Organism: Malus domestica
Source: MdomesticaCyc enzyme list, placed on PMN pathways by enzyme name (computationally predicted pathway/genome database)

Reactions in order:
1. L-tyrosine + H+ => tyramine + CO2 (EC 4.1.1.28, 4.1.1.25; TYROSINE-DECARBOXYLASE-RXN)
   enzyme: tyrosine decarboxylase, encoded by MD10G1175100, MD10G1256600
2. tyramine + dioxygen + H2O => (4-hydroxyphenyl)acetaldehyde + ammonium + hydrogen peroxide (EC 1.4.3.4; RXN-5821)
   no enzyme is linked to this step in the database
3. H+ + (4-hydroxyphenyl)acetaldehyde + NADH => 4-tyrosol + NAD+ (EC 1.1.1.1; RXN3O-4113)
   no enzyme is linked to this step in the database
4. 4-tyrosol + UDP-α-D-glucose => salidroside + UDP + H+ (RXN-12370)
   enzyme: tyrosol UDP-glucosyltransferase, encoded by MD05G1085400, MD00G1108500

Genes (4): MD10G1175100, MD10G1256600, MD05G1085400, MD00G1108500

Identifier: PWY-6802
Pathway class: Secondary Metabolite Biosynthesis
Evidence in the reference record: computational

Summary (from the reference record of this pathway):
salidroside is an important pharmaceutical compound isolated from Rhodiola species. These species are mainly found in alpine regions of Asia and Scandinavia. salidroside is an adaptogen with medicinal properties such as anti-fatigue, anti-senescence and anti-radiation effects. Natural habitats are limiting for its continuous supply and the cultivation of this plant requires 4-5 years, therefore, alternate ways to produce salidroside have been explored using in vitro studies. salidroside is a phenylethanoid glycoside and is derived from phenylalanine or L-tyrosine. Over expression of PAL gene did not increase salidroside production as shown in this study [PMID 18426479]. salidroside production, using Rhodiola sachalinensis hairy roots induced by Agrobacterium rhizogenes gave promising yields. The optimal concentration of the precursors; tyrosol, phenylalanine and L-tyrosine along with elicitor concentration was established in this study [PMID 17329834]. salidroside is mainly found in the roots. The glycosylation of tyrosol is the final step of the biosynthesis of salidroside, the glycosyltransferases responsible for salidroside biosynthesis have been isolated [PMID 21497865] and [PMID 17333022]. The biosynthesis of tyrosol was worked out latter; its precursor was thought to be tyramine, which is synthesized from L-tyrosine. The isolation and over expression of a tyrosine decarboxylase resulted in the increase in tyrosol and salidroside production, indicating its role in the biosynthesis of salidroside [PMID 21538102]. Further, in this study [PMID 15227984] it has been shown that red light promotes salidroside production but decreases the plant biomass.
